L-tryptophan biosynthesis in Halorubrum saccharovorum DSM 1137

Class: Amino-acid biosynthesis. Proteins placed by automatic annotation (unreviewed entries).

Sub-pathway: L-tryptophan from chorismate
Step 1 of 5: anthranilate synthase (EC 4.1.3.27). Genes: C471_12341 (M0DT78), trpE (C471_03458, M0E610)
  chorismate + L-glutamine = anthranilate + pyruvate + L-glutamate + H(+) [RHEA:21732]
Step 2 of 5: anthranilate phosphoribosyltransferase (EC 2.4.2.18). Genes: trpD (C471_03448, M0E3Y6)
  N-(5-phospho-beta-D-ribosyl)anthranilate + diphosphate = 5-phospho-alpha-D-ribose 1-diphosphate + anthranilate [RHEA:11768]
Step 3 of 5: phosphoribosylanthranilate isomerase (EC 5.3.1.24). Genes: trpF (C471_03453, M0E6D8)
  N-(5-phospho-beta-D-ribosyl)anthranilate = 1-(2-carboxyphenylamino)-1-deoxy-D-ribulose 5-phosphate [RHEA:21540]
Step 4 of 5: indole-3-glycerol-phosphate synthase (EC 4.1.1.48). Genes: trpC (C471_00360, M0EAV3)
  1-(2-carboxyphenylamino)-1-deoxy-D-ribulose 5-phosphate + H(+) = (1S,2R)-1-C-(indol-3-yl)glycerol 3-phosphate + CO2 + H2O [RHEA:23476]
Step 5 of 5: tryptophan synthase (EC 4.2.1.20). Genes: trpA (C471_00370, M0E6W7), trpB (C471_00365, M0E707)
  (1S,2R)-1-C-(indol-3-yl)glycerol 3-phosphate + L-serine = D-glyceraldehyde 3-phosphate + L-tryptophan + H2O [RHEA:10532]

Not placed at a step:
Member: isochorismate synthase (EC 5.4.4.2). Genes: C471_01292 (M0E8N5)
  chorismate = isochorismate [RHEA:18985]
